Molybdopterin biosynthesis in Methylobacter S3L5C

Genome GCF_022788635.1 (Gammaproteobacteria); 12 of 12 orthologous groups present.

- ModA, ABC-type molybdate transport system, periplasmic component (COG0725): KKZ03_RS08690 (WP_243221103.1, 254 aa)
- ModB, ABC-type molybdate transport system, permease component (COG4149): KKZ03_RS08685 (WP_243221102.1, 228 aa)
- ModC, ABC-type molybdate transport system, ATPase component (COG4148): KKZ03_RS08680 (WP_243221101.1, 359 aa)
- MoaA, GTP 3',8-cyclase MoaA (COG2896; EC 4.1.99.22): KKZ03_RS10985 (WP_243216912.1, 335 aa)
- MoaC, Molybdenum cofactor biosynthesis enzyme MoaC (COG0315; EC 4.6.1.17): KKZ03_RS18660 (WP_243218259.1, 159 aa)
- MoaE, Molybdopterin synthase catalytic subunit MoaE (COG0314; EC 2.8.1.12): KKZ03_RS18670 (WP_243218261.1, 150 aa)
- MoaD, Molybdopterin synthase sulfur carrier subunit MoaD (COG1977; EC 2.8.1.12): KKZ03_RS18665 (WP_243218260.1, 77 aa)
- MobA, Molybdopterin-guanine dinucleotide biosynthesis protein A (COG0746; EC 2.7.7.77): KKZ03_RS10595 (WP_243221499.1, 196 aa)
- MobB, Molybdopterin-guanine dinucleotide biosynthesis adapter protein (COG1763): KKZ03_RS10345 (WP_243221424.1, 174 aa)
- ThiF, Molybdopterin biosynthesis adenylyltransferase (COG0476; EC 2.7.7.80): KKZ03_RS02585 (WP_243219857.1, 248 aa)
- MoeA, Molybdopterin Mo-transferase (COG0303; EC 2.10.1.1): KKZ03_RS10350 (WP_243221425.1, 416 aa)
- MoaB, Molybdopterin adenylyltransferase MoaB/MogA (COG0521; EC 2.7.7.75): KKZ03_RS05495 (WP_243221541.1, 173 aa)
